CPLX3: predicted functional interactions
Reactome functional interaction network. Organism: Homo sapiens.

CPLX3 has a predicted functional interaction (classifier score) with CPLX1 (0.91), CPLX4 (0.92).